Pathway: Cornified envelope formation - Bos javanicus (banteng)
KEGG pathway bjv04382
Organism: Bos javanicus (banteng) (Eukaryotes > Animals > Mammals > Artiodactyla)
Genes are placed on KEGG's reference pathway by orthology. The organism may not use every step.
Only part of this genome's gene assignments is listed here.
Class: Organismal Systems > Development and regeneration

Interactions and regulation (reference wiring, genes placed by orthology)
Ultra-long-chain omega-hydroxy fatty acid binds DSG1/DSG3.

Genes
GBA1 (133239730): glucosylceramidase [K01201; EC 3.2.1.45]
FURIN (133234204): furin [K01349; EC 3.4.21.75]
CAPN1 (133241417): calpain-1 [K01367; EC 3.4.22.52]
PADI6 (133234638): protein-arginine deiminase [K01481; EC 3.5.3.15]
PADI3 (133234641): protein-arginine deiminase [K01481; EC 3.5.3.15]
PADI1 (133234647): protein-arginine deiminase [K01481; EC 3.5.3.15]
PADI2 (133234649): protein-arginine deiminase [K01481; EC 3.5.3.15]
HAL (133247761): histidine ammonia-lyase [K01745; EC 4.3.1.3]
PPP2R1A (133229678): serine/threonine-protein phosphatase 2A regulatory subunit A [K03456]
133241970: serine/threonine-protein phosphatase 2A regulatory subunit A [K03456]
133241971: serine/threonine-protein phosphatase 2A regulatory subunit A [K03456]
PPP2R1B (133261717): serine/threonine-protein phosphatase 2A regulatory subunit A [K03456]
PPP2R2C (133249825): serine/threonine-protein phosphatase 2A regulatory subunit B [K04354]
PPP2R2B (133251433): serine/threonine-protein phosphatase 2A regulatory subunit B [K04354]
PPP2R2A (133252896): serine/threonine-protein phosphatase 2A regulatory subunit B [K04354]
133230626: serine/threonine-protein phosphatase 2A catalytic subunit [K04382; EC 3.1.3.16]
PPP2CB (133239965): serine/threonine-protein phosphatase 2A catalytic subunit [K04382; EC 3.1.3.16]
PPP2CA (133251273): serine/threonine-protein phosphatase 2A catalytic subunit [K04382; EC 3.1.3.16]
CASP14 (133250494): caspase 14 [K04401; EC 3.4.22.-]
KDSR (133237832): 3-dehydrosphinganine reductase [K04708; EC 1.1.1.102]
CLDN5 (133229224): claudin [K06087]
CLDN7 (133232046): claudin [K06087]
CLDN6 (133238155): claudin [K06087]
CLDN9 (133238157): claudin [K06087]
CLDN4 (133238599): claudin [K06087]
CLDN3 (133238606): claudin [K06087]
CLDN15 (133238662): claudin [K06087]
CLDN22 (133239853): claudin [K06087]
133239854: claudin [K06087]
CLDN23 (133239939): claudin [K06087]
CLDN34 (133242132): claudin [K06087]
CLDN2 (133243011): claudin [K06087]
CLDN19 (133244736): claudin [K06087]
CLDN16 (133245115): claudin [K06087]
CLDN1 (133245120): claudin [K06087]
CLDN12 (133245801): claudin [K06087]
CLDN11 (133247397): claudin [K06087]
CLDN8 (133249217): claudin [K06087]
CLDN18 (133249875): claudin [K06087]
CLDN17 (133254129): claudin [K06087]
CLDN20 (133254213): claudin [K06087]
CLDN10 (133258541): claudin [K06087]
CLDN25 (133261180): claudin [K06087]
OCLN (133233487): occludin [K06088]
COL4A4 (133229880): collagen type IV alpha [K06237]
COL4A3 (133229935): collagen type IV alpha [K06237]
COL4A6 (133243023): collagen type IV alpha [K06237]
COL4A5 (133243026): collagen type IV alpha [K06237]
COL4A2 (133258606): collagen type IV alpha [K06237]
COL4A1 (133258607): collagen type IV alpha [K06237]
LAMA3 (133237559): laminin, alpha 3/5 [K06240]
LAMA5 (133259439): laminin, alpha 3/5 [K06240]
LAMB3 (133228165): laminin, beta 3 [K06244]
LAMC2 (133228081): laminin, gamma 2 [K06246]
ITGA6 (133258554): integrin alpha 6 [K06485]
ITGB4 (133232862): integrin beta 4 [K06525]
DSG1 (133237534): desmoglein 1 [K07596]
DSG3 (133237536): desmoglein 3 [K07598]
KRT27 (133231600): keratin, type I cytoskeletal 27 [K07604]
133232386: keratin, type I cytoskeletal 28 [K07604]
KRT32 (133232415): keratin, type I cuticular Ha2 [K07604]
ALOX12B (133231375): arachidonate 12-lipoxygenase (R-type) [K08021; EC 1.13.11.-]
PRSS8 (133238520): prostasin [K08664; EC 3.4.21.-]
ST14 (133241234): suppressor of tumorigenicity protein 14 [K08670; EC 3.4.21.109]
EPHX2 (133252909): soluble epoxide hydrolase / lipid-phosphate phosphatase [K08726; EC 3.3.2.10, 3.1.3.76]
SLC27A1 (133250417): solute carrier family 27 (fatty acid transporter), member 1/4 [K08745; EC 6.2.1.-]
SLC27A4 (133257589): solute carrier family 27 (fatty acid transporter), member 1/4 [K08745; EC 6.2.1.-]
JUP (133232430): junction plakoglobin [K10056]
ELOVL4 (133253716): elongation of very long chain fatty acids protein 4 [K10249; EC 2.3.1.199]
DSP (133236730): desmoplakin [K10381]
EVPL (133232846): envoplakin [K10383]
LORICRIN (133241014): loricrin [K10385]
PPL (133238879): periplakin [K10386]
PLEC (133260142): plectin [K10388]
PPP2R3C (133233947): serine/threonine-protein phosphatase 2A regulatory subunit B'' [K11583]
PPP2R3B (133242195): serine/threonine-protein phosphatase 2A regulatory subunit B'' [K11583]
PPP2R3A (133249885): serine/threonine-protein phosphatase 2A regulatory subunit B'' [K11583]
PPP2R5A (133228138): serine/threonine-protein phosphatase 2A regulatory subunit B' [K11584]
PPP2R5C (133234605): serine/threonine-protein phosphatase 2A regulatory subunit B' [K11584]
PPP2R5D (133236292): serine/threonine-protein phosphatase 2A regulatory subunit B' [K11584]
PPP2R5B (133241410): serine/threonine-protein phosphatase 2A regulatory subunit B' [K11584]
PPP2R5E (133254806): serine/threonine-protein phosphatase 2A regulatory subunit B' [K11584]
ABHD5 (133235123): abhydrolase domain-containing protein 5 [K13699; EC 2.3.1.51]
GBA2 (133253297): non-lysosomal glucosylceramidase [K17108; EC 3.2.1.45]
S100A10 (133241153): protein S100-A10 [K17274]
S100A9 (133240963): protein S100-A9 [K21128]
EPHX3 (133250488): epoxide hydrolase 3 [K22368; EC 3.3.2.10]
S100A2 (133240829): protein S100-A2 [K23759]
ASPRV1 (133257259): retroviral-like aspartic protease 1 [K24552; EC 3.4.23.-]
CERS3 (133234088): very-long-chain ceramide synthase / ultra-long-chain ceramide synthase [K24622; EC 2.3.1.297, 2.3.1.298]
133241048: small proline-rich protein 2E [K28331]
KAZN (133227996): kazrin [K28344]
PKP3 (133241678): plakophilin 3 [K28841]
